MapMan bin: Protein modification > glycosylation > N-linked glycosylation > dolichol-phosphate-linked oligosaccharide precursor assembly > alpha-1,3-mannosyltransferase (ALG3)
Species: Solanum tuberosum
Database: MapMan bin assignment (PLAZA 5.0)
Identifier: 18.1.1.4.7
Parent bin: Protein modification > glycosylation > N-linked glycosylation > dolichol-phosphate-linked oligosaccharide precursor assembly

Genes assigned to this bin (1):
- LOC102598887 (dol-P-Man:Man(5)GlcNAc(2)-PP-Dol alpha-1,3-mannosyltransferase)
